# Photosynthesis > photophosphorylation > linear electron flow > ferredoxin electron carrier activities > non-NADP-reduction-targeted ferredoxin (FdC)

Organism: Oryza sativa ssp. japonica
Source: MapMan bin assignment (PLAZA 5.0)

Genes assigned to this bin (2):
- LOC4333746 (ferredoxin C 2, chloroplastic)
- LOC4333624 (ferredoxin C 1, chloroplastic)

Identifier: 1.1.5.1.2
Parent bin: Photosynthesis > photophosphorylation > linear electron flow > ferredoxin electron carrier activities
